Organism: Mucilaginibacter xinganensis. Proteins placed by automatic annotation (unreviewed entries).

Sub-pathway: AMP from IMP
Step 1 of 2: adenylosuccinate synthase (EC 6.3.4.4). Genes: purA (MuYL_1409, A0A223NTX3)
  IMP + L-aspartate + GTP = N(6)-(1,2-dicarboxyethyl)-AMP + GDP + phosphate + 2 H(+) [RHEA:15753]
Step 2 of 2: adenylosuccinate lyase (EC 4.3.2.2). Genes: MuYL_2717 (A0A223NY21)
  (2S)-2-[5-amino-1-(5-phospho-beta-D-ribosyl)imidazole-4-carboxamido]succinate = 5-amino-1-(5-phospho-beta-D-ribosyl)imidazole-4-carboxamide + fumarate [RHEA:23920]
  N(6)-(1,2-dicarboxyethyl)-AMP = fumarate + AMP [RHEA:16853]

Pathway: AMP biosynthesis via de novo pathway (purine metabolism) in Mucilaginibacter xinganensis.
